1-deoxy-D-xylulose 5-phosphate biosynthesis in Grimontia sedimenti

Class: Metabolic intermediate biosynthesis. Proteins placed by automatic annotation (unreviewed entries).

Sub-pathway: 1-deoxy-D-xylulose 5-phosphate from D-glyceraldehyde 3-phosphate and pyruvate
Step 1 of 1: 1-deoxy-D-xylulose-5-phosphate synthase (EC 2.2.1.7). Genes: dxs (G5S52_18780, A0A6M1RJI3)
  D-glyceraldehyde 3-phosphate + pyruvate + H(+) = 1-deoxy-D-xylulose 5-phosphate + CO2 [RHEA:12605]
